Fatty acid metabolism in Solanum tuberosum

Class: Lipid metabolism. Proteins placed by automatic annotation (unreviewed entries).

Other members. Genes: PGSC0003DMG400004435 (M0ZZE1), LOC102586585 (M1C0N2)
